MapMan bin: Vesicle trafficking > post-Golgi trafficking > target membrane fusion > membrane fusion complexes > Qc-type SNARE components
Species: Populus trichocarpa
Database: MapMan bin assignment (PLAZA 5.0)
Identifier: 22.3.5.1.4
Parent bin: Vesicle trafficking > post-Golgi trafficking > target membrane fusion > membrane fusion complexes
Child terms with annotated genes: Vesicle trafficking > post-Golgi trafficking > target membrane fusion > membrane fusion complexes > Qc-type SNARE components > SYP5-group component (4); Vesicle trafficking > post-Golgi trafficking > target membrane fusion > membrane fusion complexes > Qc-type SNARE components > SYP6-group component (2); Vesicle trafficking > post-Golgi trafficking > target membrane fusion > membrane fusion complexes > Qc-type SNARE components > SYP7-group component (3); Vesicle trafficking > post-Golgi trafficking > target membrane fusion > membrane fusion complexes > Qc-type SNARE components > Bs14-group component (3); Vesicle trafficking > post-Golgi trafficking > target membrane fusion > membrane fusion complexes > Qc-type SNARE components > SFT12-group component (2)

Vesicle trafficking > post-Golgi trafficking > target membrane fusion > membrane fusion complexes > Qc-type SNARE components > SYP5-group component (4):
LOC18099798 LOC18106091 LOC18106092 LOC7479643

Vesicle trafficking > post-Golgi trafficking > target membrane fusion > membrane fusion complexes > Qc-type SNARE components > SYP6-group component (2):
LOC7476368 LOC18103087

Vesicle trafficking > post-Golgi trafficking > target membrane fusion > membrane fusion complexes > Qc-type SNARE components > SYP7-group component (3):
- LOC7467617 (syntaxin-71)
- LOC18100210 (syntaxin-71)
- LOC7494099 (syntaxin-71)

Vesicle trafficking > post-Golgi trafficking > target membrane fusion > membrane fusion complexes > Qc-type SNARE components > Bs14-group component (3):
LOC7471984 LOC7476898 LOC7492424

Vesicle trafficking > post-Golgi trafficking > target membrane fusion > membrane fusion complexes > Qc-type SNARE components > SFT12-group component (2):
- LOC7486564 (bet1-like protein At4g14600)
- LOC7467184 (bet1-like protein At4g14600)
